MapMan bin: Chromatin organisation > nucleosome remodeling > other chromatin remodeling activities > Rad5/16-like group > chromatin remodeling factor (Ris1)
Species: Actinidia chinensis
Database: MapMan bin assignment (PLAZA 5.0)
Identifier: 12.4.8.3.3
Parent bin: Chromatin organisation > nucleosome remodeling > other chromatin remodeling activities > Rad5/16-like group

Genes assigned to this bin (1):
- Actinidia05602
